RNA processing > mRNA silencing > miRNA pathway > DCL1-HYL1 miRNA biogenesis complex > endoribonuclease component DCL1
Avicennia marina, MapMan bin assignment (PLAZA 5.0)

Identifier: 16.9.2.1.1
Parent bin: RNA processing > mRNA silencing > miRNA pathway > DCL1-HYL1 miRNA biogenesis complex

Genes assigned to this bin (1):
- MSTRG.11402
